Organism: Renibacterium salmoninarum ATCC 33209. Proteins placed by automatic annotation (unreviewed entries).

Member: 3-hydroxyacyl-CoA dehydrogenase (EC 1.1.1.35). Genes: RSal33209_2385 (A9WRA2), RSal33209_3440 (A9WVC8)
  a (3S)-3-hydroxyacyl-CoA + NAD(+) = a 3-oxoacyl-CoA + NADH + H(+) [RHEA:22432]

Pathway: fatty acid beta-oxidation (lipid metabolism) in Renibacterium salmoninarum ATCC 33209.
